Pyruvate fermentation in Kribbella sindirgiensis

Class: Fermentation. Proteins placed by automatic annotation (unreviewed entries).

Sub-pathway: formate from pyruvate
Step 1 of 1: formate C-acetyltransferase (EC 2.3.1.54). Genes: pflB (E0H50_36675, A0A4R0I0G1)
  formate + acetyl-CoA = pyruvate + CoA [RHEA:11844]
